Organism: Rattus norvegicus (translated from human by orthology)
Evidence: text mining, prediction, high-throughput screens or automatic expansion of pathway diagrams; not curated as such by hand

Text-mined or predicted regulation:
E2f4 regulates transcription of [this gene product] [HTRIdb, PAZAR, DoRothEA confidence D; PMID 17531812]
Transcription factors without a cited paper, each regulates transcription of [this gene product]: Batf [ENCODE-proximal]; Egr1, Ets1, Gata3, Hnf4a, Tfap2c [PAZAR, DoRothEA confidence D]; Zc3h8 [ReMap, DoRothEA confidence D]

Target: Dynlt1
Identifier: A0A8I5Y6Y0